One subsystem of EMBL GEMs Sinomonas humi MUSC 117, a genome-scale metabolic model of Sinomonas humi MUSC 117: 87 reactions and 80 genes.
The model file names no subsystems; reactions are grouped by the subsystem or pathway that their identifiers have in BiGG, VMH, KEGG or MetaCyc, so a group may be only a fragment of its pathway.

reaction | equation | compartment | EC | gene rule | PMID
2 Phosphoglycolate transport inout via proton symport | H+ [extracellular space] + 2-Phosphoglycolate [extracellular space] <=> 2-Phosphoglycolate [cytosol] + H+ [cytosol] | several | - | - | -
L arabinitol transport via passive diffusion | L Arabinitol [extracellular space] <=> L Arabinitol [cytosol] | several | - | - | -
ACYSBMNt | Acetyl-cystine-bimane [cytosol] <=> Acetyl-cystine-bimane [extracellular space] | several | - | - | -
Adenosine transport in via proton symport | Adenosine [extracellular space] + H+ [extracellular space] => Adenosine [cytosol] + H+ [cytosol] | several | - | WP_081998360.1 | -
Agmatine/putrescine antiporter (periplasm) | Putrescine [cytosol] + Agmatine [periplasm] <=> Agmatine [cytosol] + Putrescine [periplasm] | several | - | WP_043121759.1 | -
L-arabinose transport via proton symport | L-Arabinose [extracellular space] + H+ [extracellular space] <=> L-Arabinose [cytosol] + H+ [cytosol] | several | - | WP_081998352.1 | -
Beta Alanine transport in via proton symport | Beta-Alanine [extracellular space] + H+ [extracellular space] => Beta-Alanine [cytosol] + H+ [cytosol] | several | - | WP_043120632.1 | -
BMNt | Bimane [cytosol] <=> Bimane [extracellular space] | several | - | - | -
Butanesulfonate transport via ABC system | ATP [cytosol] + H2O [cytosol] + Butanesulfonate [extracellular space] => ADP [cytosol] + H+ [cytosol] + Phosphate [cytosol] + Butanesulfonate [cytosol] | several | - | - | -
Cadmium transport out via ABC system | ATP [cytosol] + Cadmium [cytosol] + H2O [cytosol] => ADP [cytosol] + H+ [cytosol] + Phosphate [cytosol] + Cadmium [extracellular space] | several | 3.6.3.46 | WP_081998160.1 | -
Oligo-cellulose (6) transport via ABC system | ATP [cytosol] + H2O [cytosol] + Cellulose (n=6 repeating units) [extracellular space] => ADP [cytosol] + H+ [cytosol] + Phosphate [cytosol] + Cellulose (n=6 repeating units) [cytosol] | several | - | - | -
Choline sulfate transport in via ABC system | ATP [cytosol] + H2O [cytosol] + Choline sulfate [extracellular space] => ADP [cytosol] + H+ [cytosol] + Phosphate [cytosol] + Choline sulfate [cytosol] | several | - | - | -
Citrate transport in via Ca complex | Calcium [extracellular space] + Citrate [extracellular space] + H+ [extracellular space] => Calcium [cytosol] + Citrate [cytosol] + H+ [cytosol] | several | - | WP_043126360.1 | -
Cobalt (Co+2) transport via diffusion (extracellular to cytoplasm) | Co2+ [cytosol] <=> Co2+ [extracellular space] | several | - | WP_043125255.1 | -
Cytosine transport in via proton symport | Cytosine [extracellular space] + H+ [extracellular space] => Cytosine [cytosol] + H+ [cytosol] | several | - | WP_081998360.1 or WP_081998489.1 | -
D-alanine transport via proton symport | D-Alanine [extracellular space] + H+ [extracellular space] <=> D-Alanine [cytosol] + H+ [cytosol] | several | - | WP_043121759.1 or WP_052207077.1 | -
D-serine transport via proton symport | H+ [extracellular space] + D-Serine [extracellular space] <=> H+ [cytosol] + D-Serine [cytosol] | several | - | WP_043121759.1 or WP_052207077.1 | -
Iron (II) transport via ABC system | ATP [cytosol] + H2O [cytosol] + Fe2+ [extracellular space] => ADP [cytosol] + Fe2+ [cytosol] + H+ [cytosol] + Phosphate [cytosol] | several | - | WP_043124951.1 | -
Iron  III  dicitrate transport via ABC system | ATP [cytosol] + H2O [cytosol] + 2 Citrate [extracellular space] + Fe3+ [extracellular space] => ADP [cytosol] + 2 Citrate [cytosol] + Fe3+ [cytosol] + H+ [cytosol] + Phosphate [cytosol] | several | - | - | -
Folate transport via proton simport | H+ [extracellular space] + Folate [extracellular space] <=> H+ [cytosol] + Folate [cytosol] | several | - | - | -
D-fructose transport via PEP:Pyr PTS | Phosphoenolpyruvate [cytosol] + D-Fructose [extracellular space] => D-Fructose 1-phosphate [cytosol] + Pyruvate [cytosol] | several | - | WP_043120013.1 or WP_043120285.1 or (WP_043119271.1 and WP_043120285.1) | -
D-fructose transport in via proton symport (periplasm) | D-Fructose [periplasm] + H+ [periplasm] => D-Fructose [cytosol] + H+ [cytosol] | several | - | WP_043122023.1 | -
Fumarate reversible transport via symport | Fumarate [extracellular space] + H+ [extracellular space] <=> Fumarate [cytosol] + H+ [cytosol] | several | - | WP_043123160.1 | -
D-galactonate transport via proton symport, reversible | D-Galactonate [extracellular space] + H+ [extracellular space] <=> D-Galactonate [cytosol] + H+ [cytosol] | several | - | WP_052207059.1 or WP_081998395.1 | -
D galactose transport in via proton symport | D-Galactose [extracellular space] + H+ [extracellular space] => D-Galactose [cytosol] + H+ [cytosol] | several | - | WP_052207160.1 or WP_081998352.1 or WP_081998478.1 | -
D-galacturonate transport via proton symport, reversible | D-Galacturonate [extracellular space] + H+ [extracellular space] <=> D-Galacturonate [cytosol] + H+ [cytosol] | several | - | WP_043121016.1 or WP_081998395.1 | -
D-glucose transport via ABC system | ATP [cytosol] + H2O [cytosol] + D-Glucose [extracellular space] => ADP [cytosol] + D-Glucose [cytosol] + H+ [cytosol] + Phosphate [cytosol] | several | 3.6.3.17 | WP_043120331.1 and WP_043120332.1 and WP_043123563.1 | -
D-glucuronate transport via proton symport, reversible | D-Glucuronate [extracellular space] + H+ [extracellular space] <=> D-Glucuronate [cytosol] + H+ [cytosol] | several | - | WP_043121016.1 or WP_081998395.1 | -
L-glutamine transport via ABC system | ATP [cytosol] + H2O [cytosol] + L-Glutamine [extracellular space] => ADP [cytosol] + L-Glutamine [cytosol] + H+ [cytosol] + Phosphate [cytosol] | several | 3.6.3.21 | (WP_043119236.1 and WP_043120847.1 and WP_081998172.1) or (WP_043121773.1 and WP_052207074.1 and WP_081998172.1) or (WP_043125249.1 and WP_043125428.1 and WP_043125429.1 and WP_081998590.1) | -
L-glutamate transport via ABC system | ATP [cytosol] + H2O [cytosol] + L-Glutamate [extracellular space] => ADP [cytosol] + L-Glutamate [cytosol] + H+ [cytosol] + Phosphate [cytosol] | several | 3.6.3.21 | WP_043120848.1 and WP_081998172.1 | -
L glutamate transport via proton symport  reversible | L-Glutamate [extracellular space] + H+ [extracellular space] <=> L-Glutamate [cytosol] + H+ [cytosol] | several | - | WP_043126382.1 | -
Glucan transport via ATP transporter | ATP [cytosol] + H2O [cytosol] + Beta-1,3/1,4-glucan (Barley, n=6, Glc beta1->3,4 Glc) [extracellular space] => ADP [cytosol] + H+ [cytosol] + Phosphate [cytosol] + Beta-1,3/1,4-glucan (Barley, n=6, Glc beta1->3,4 Glc) [cytosol] | several | - | - | -
Glucan transport via ATP transporter | ATP [cytosol] + H2O [cytosol] + Beta-1,3/1,4-glucan (Barley, n=4, Glc beta1->3,4 Glc) [extracellular space] => ADP [cytosol] + H+ [cytosol] + Phosphate [cytosol] + Beta-1,3/1,4-glucan (Barley, n=4, Glc beta1->3,4 Glc) [cytosol] | several | - | - | -
Na+/glutamate symport | L-Glutamate [extracellular space] + Sodium [extracellular space] => L-Glutamate [cytosol] + Sodium [cytosol] | several | - | WP_043126382.1 | -
Glycine transport via ABC system | ATP [cytosol] + H2O [cytosol] + Glycine [periplasm] => ADP [cytosol] + Glycine [cytosol] + H+ [cytosol] + Phosphate [cytosol] | several | - | WP_043124420.1 and WP_043124421.1 and WP_043124424.1 and WP_043124427.1 and WP_043124430.1 | -
Glycine betaine transport via proton symport, reversible | Glycine betaine [extracellular space] + H+ [extracellular space] <=> Glycine betaine [cytosol] + H+ [cytosol] | several | - | - | -
Sn-Glycerol 3-phosphate transport via ABC system | ATP [cytosol] + H2O [cytosol] + Glycerol 3-phosphate [extracellular space] => ADP [cytosol] + Glycerol 3-phosphate [cytosol] + H+ [cytosol] + Phosphate [cytosol] | several | 3.6.3.20 | WP_043119301.1 and WP_043120117.1 and WP_043120118.1 and WP_081998180.1 | -
Hexadecanoate transport via proton symport | H+ [periplasm] + Hexadecanoate (n-C16:0) [periplasm] => H+ [cytosol] + Hexadecanoate (n-C16:0) [cytosol] | several | - | WP_052206775.1 | -
Hexanesulfonate transport via ABC system | ATP [cytosol] + H2O [cytosol] + Hexanesulfonate [extracellular space] => ADP [cytosol] + H+ [cytosol] + Phosphate [cytosol] + Hexanesulfonate [cytosol] | several | - | - | -
L histidine reversible transport via proton symport | H+ [extracellular space] + L-Histidine [extracellular space] <=> H+ [cytosol] + L-Histidine [cytosol] | several | - | WP_043121759.1 | -
Inosine transport in via proton symport | H+ [extracellular space] + Inosine [extracellular space] => H+ [cytosol] + Inosine [cytosol] | several | - | WP_081998360.1 | -
Inositol transport in via proton symport | H+ [extracellular space] + Myo-Inositol [extracellular space] <=> H+ [cytosol] + Myo-Inositol [cytosol] | several | - | WP_043122204.1 | -
Lactose transport via ABC system (import) | ATP [cytosol] + H2O [cytosol] + Lactose [extracellular space] => ADP [cytosol] + H+ [cytosol] + Lactose [cytosol] + Phosphate [cytosol] | several | - | (WP_043119514.1 and WP_043119516.1 and WP_052206812.1) or (WP_043127318.1 and WP_043127321.1 and WP_043127323.1) | -
L LACt3 | L-Lactate [cytosol] + H+ [extracellular space] => H+ [cytosol] + L-Lactate [extracellular space] | several | - | WP_043122000.1 | -
Laminoribiose transport via ABC-transporter | ATP [cytosol] + H2O [cytosol] + Laminaribiose [extracellular space] => ADP [cytosol] + H+ [cytosol] + Phosphate [cytosol] + Laminaribiose [cytosol] | several | - | - | -
L malate reversible transport via proton symport | H+ [extracellular space] + L-Malate [extracellular space] <=> H+ [cytosol] + L-Malate [cytosol] | several | - | WP_043123160.1 | -
Na+/malate symporter | L-Malate [extracellular space] + Sodium [extracellular space] => L-Malate [periplasm] + Sodium [periplasm] | several | - | - | -
Maltose transport via ABC system | ATP [cytosol] + H2O [cytosol] + Maltose [extracellular space] => ADP [cytosol] + H+ [cytosol] + Maltose [cytosol] + Phosphate [cytosol] | several | 3.6.3.19 | WP_043120331.1 and WP_043120332.1 and WP_043123563.1 | -
MALTHPabc | ATP [cytosol] + H2O [cytosol] + Maltoheptaose [extracellular space] => ADP [cytosol] + H+ [cytosol] + Maltoheptaose [cytosol] + Phosphate [cytosol] | several | - | WP_043120331.1 and WP_043120332.1 and WP_043123563.1 | -
Magnesium transport via ABC system | ATP [cytosol] + H2O [cytosol] + Magnesium [extracellular space] => ADP [cytosol] + H+ [cytosol] + Magnesium [cytosol] + Phosphate [cytosol] | several | 3.6.3.2 | WP_052207031.1 | -
Magnesium transport in/out via permease (no H+) | Magnesium [extracellular space] => Magnesium [cytosol] | several | - | WP_043125255.1 or WP_043125441.1 or WP_043126938.1 | -
Mannitol transport via PEP:Pyr PTS | Phosphoenolpyruvate [cytosol] + D-Mannitol [extracellular space] => D-Mannitol 1-phosphate [cytosol] + Pyruvate [cytosol] | several | - | - | -
Manganese transport in via proton symport | H+ [extracellular space] + Mn2+ [extracellular space] => H+ [cytosol] + Mn2+ [cytosol] | several | - | WP_043121050.1 or WP_081998227.1 | -
Methanesulfonate transport via ABC system | ATP [cytosol] + H2O [cytosol] + Methanesulfonate [extracellular space] => ADP [cytosol] + H+ [cytosol] + Methanesulfonate [cytosol] + Phosphate [cytosol] | several | - | - | -
O-antigen unit (O5) translocase | H+ [periplasm] + Undecaprenyl diphosphate galactose-rhamnose-mannose-abequose-acetyl [cytosol] => H+ [cytosol] + Undecaprenyl diphosphate galactose-rhamnose-mannose-abequose-acetyl [periplasm] | several | - | - | -
O-antigen unit (O5) translocase | Undecaprenyl diphosphate galactose-rhamnose-mannose-abequose-acetyl [periplasm] => Undecaprenyl diphosphate galactose-rhamnose-mannose-abequose-acetyl [extracellular space] | several | - | - | -
L phenylalanine reversible transport via proton symport | H+ [extracellular space] + L-Phenylalanine [extracellular space] <=> H+ [cytosol] + L-Phenylalanine [cytosol] | several | - | WP_043121759.1 | -
Phosphate transport via ABC system | ATP [cytosol] + H2O [cytosol] + Phosphate [extracellular space] => ADP [cytosol] + H+ [cytosol] + 2 Phosphate [cytosol] | several | 3.6.3.27 | WP_043123362.1 | -
Raffinose transport in via proton symport | H+ [extracellular space] + Raffinose [extracellular space] => H+ [cytosol] + Raffinose [cytosol] | several | - | - | -
L-serine transport via ABC system (periplasm) | ATP [cytosol] + H2O [cytosol] + L-Serine [periplasm] => ADP [cytosol] + H+ [cytosol] + Phosphate [cytosol] + L-Serine [cytosol] | several | - | WP_043124420.1 and WP_043124421.1 and WP_043124424.1 and WP_043124427.1 and WP_043124430.1 | -
L serine reversible transport via proton symport | H+ [extracellular space] + L-Serine [extracellular space] <=> H+ [cytosol] + L-Serine [cytosol] | several | - | WP_043121759.1 or WP_052207077.1 | -
SKMt2 | H+ [extracellular space] + Shikimate [extracellular space] <=> H+ [cytosol] + Shikimate [cytosol] | several | - | WP_052207457.1 | -
Sulfate transport in via proton symport | H+ [extracellular space] + Sulfate [extracellular space] => H+ [cytosol] + Sulfate [cytosol] | several | - | WP_081998367.1 | -
Spermidine transport via ABC system | ATP [cytosol] + H2O [cytosol] + Spermidine [extracellular space] => ADP [cytosol] + H+ [cytosol] + Phosphate [cytosol] + Spermidine [cytosol] | several | 3.6.3.31 | - | -
Taurine transport via ABC system | ATP [cytosol] + H2O [cytosol] + Taurine [extracellular space] => ADP [cytosol] + H+ [cytosol] + Phosphate [cytosol] + Taurine [cytosol] | several | 3.6.3.36 | - | -
L threonine reversible transport via proton symport | H+ [extracellular space] + L-Threonine [extracellular space] <=> H+ [cytosol] + L-Threonine [cytosol] | several | - | WP_043122123.1 | -
Trehalose  transport via ABC system | ATP [cytosol] + H2O [cytosol] + Trehalose [extracellular space] => ADP [cytosol] + H+ [cytosol] + Phosphate [cytosol] + Trehalose [cytosol] | several | - | WP_043120331.1 and WP_043120332.1 and WP_043123563.1 | -
L tryptophan reversible transport via proton symport | H+ [extracellular space] + L-Tryptophan [extracellular space] <=> H+ [cytosol] + L-Tryptophan [cytosol] | several | - | WP_043121759.1 | -
L tyrosine reversible transport via proton symport | H+ [extracellular space] + L-Tyrosine [extracellular space] <=> H+ [cytosol] + L-Tyrosine [cytosol] | several | - | WP_043121759.1 | -
Uracil transport in via proton symport | H+ [extracellular space] + Uracil [extracellular space] => H+ [cytosol] + Uracil [cytosol] | several | - | WP_043123735.1 or WP_052207096.1 | -
Urate permease | H+ [extracellular space] + Urate [extracellular space] <=> H+ [cytosol] + Urate [cytosol] | several | - | WP_043119460.1 | -
Xanthine transport in via proton symport | H+ [extracellular space] + Xanthine [extracellular space] => H+ [cytosol] + Xanthine [cytosol] | several | - | WP_043119460.1 | -
Xylotriose ABC transport | ATP [cytosol] + H2O [cytosol] + Xylotriose [extracellular space] => ADP [cytosol] + H+ [cytosol] + Phosphate [cytosol] + Xylotriose [cytosol] | several | - | - | -
D-xylose transport via ABC system | ATP [cytosol] + H2O [cytosol] + D-Xylose [extracellular space] => ADP [cytosol] + H+ [cytosol] + Phosphate [cytosol] + D-Xylose [cytosol] | several | - | (WP_043120331.1 and WP_043120332.1 and WP_043123563.1) or (WP_043120872.1 and WP_043125442.1 and WP_043125445.1) | -
Oligo-xylan ABC transport | ATP [cytosol] + H2O [cytosol] + Xylan (4 backbone units, 1 glcur side chain) [extracellular space] => ADP [cytosol] + H+ [cytosol] + Phosphate [cytosol] + Xylan (4 backbone units, 1 glcur side chain) [cytosol] | several | - | - | -
Xylobiose ABC transport | ATP [cytosol] + H2O [cytosol] + Xylobiose [extracellular space] => ADP [cytosol] + H+ [cytosol] + Phosphate [cytosol] + Xylobiose [cytosol] | several | - | - | -
D-xylose transport in via proton symport | H+ [extracellular space] + D-Xylose [extracellular space] => H+ [cytosol] + D-Xylose [cytosol] | several | - | WP_043125943.1 or WP_081998352.1 | -
Cadminum transport out via antiport | Cadmium [cytosol] + H+ [extracellular space] + Potassium [extracellular space] => H+ [cytosol] + Potassium [cytosol] + Cadmium [extracellular space] | several | - | WP_043121384.1 | -
NAKtr | Potassium [cytosol] + Sodium [extracellular space] => Sodium [cytosol] + Potassium [extracellular space] | several | - | WP_043123850.1 | -
Potassium ABC transporter | ATP [cytosol] + H2O [cytosol] + Potassium [extracellular space] => ADP [cytosol] + H+ [cytosol] + Potassium [cytosol] + Phosphate [cytosol] | several | 3.6.3.12 | WP_043121253.1 and WP_043121256.1 and WP_081998326.1 | -
Potassium transport via uniport (facilitated diffusion) | Potassium [extracellular space] => Potassium [cytosol] | several | - | WP_043125121.1 | -
Zinc transport out via antiport | Zinc [cytosol] + H+ [extracellular space] + Potassium [extracellular space] => H+ [cytosol] + Potassium [cytosol] + Zinc [extracellular space] | several | - | WP_043121384.1 | -
Zinc transport via ABC system | ATP [cytosol] + H2O [cytosol] + Zinc [extracellular space] => ADP [cytosol] + H+ [cytosol] + Phosphate [cytosol] + Zinc [cytosol] | several | 3.6.3.5 | - | -
Copper transport via ABC system | ATP [cytosol] + H2O [cytosol] + Cu2+ [extracellular space] => ADP [cytosol] + Cu2+ [cytosol] + H+ [cytosol] + Phosphate [cytosol] | several | 3.6.3.4 | WP_081998343.1 | -
Copper export via ATPase | ATP [cytosol] + Cu2+ [cytosol] + H2O [cytosol] => ADP [cytosol] + H+ [cytosol] + Phosphate [cytosol] + Cu2+ [extracellular space] | several | 3.6.3.4 | WP_043120931.1 or WP_052207381.1 or WP_081998343.1 | -
D-ribose transport via ABC system | ATP [cytosol] + H2O [cytosol] + D-Ribose [extracellular space] => ADP [cytosol] + H+ [cytosol] + Phosphate [cytosol] + D-Ribose [cytosol] | several | 3.6.3.17 | (WP_043120331.1 and WP_043120332.1 and WP_043123563.1) or (WP_043120872.1 and WP_043120876.1 and WP_052206996.1 and WP_052207342.1) | -
D ribose transport out via ABC system | ATP [cytosol] + H2O [cytosol] + D-Ribose [cytosol] => ADP [cytosol] + H+ [cytosol] + Phosphate [cytosol] + D-Ribose [extracellular space] | several | - | WP_043120872.1 and WP_043120876.1 and WP_052206996.1 and WP_052207342.1 | -

Genes: WP_081998360.1, WP_043121759.1, WP_081998352.1, WP_043120632.1, WP_081998160.1, WP_043121384.1, WP_043126360.1, WP_043125255.1, WP_081998489.1, WP_081998343.1, WP_043120931.1, WP_052207381.1, WP_052207077.1, WP_043124951.1, WP_043120013.1, WP_043120285.1, WP_043119271.1, WP_043122023.1, WP_043123160.1, WP_052207059.1, WP_081998395.1, WP_052207160.1, WP_081998478.1, WP_043121016.1, WP_043120331.1, WP_043120332.1, WP_043123563.1, WP_043119236.1, WP_043120847.1, WP_081998172.1, WP_043121773.1, WP_052207074.1, WP_043125249.1, WP_043125428.1, WP_043125429.1, WP_081998590.1, WP_043120848.1, WP_043126382.1, WP_043124420.1, WP_043124421.1, WP_043124424.1, WP_043124427.1, WP_043124430.1, WP_043119301.1, WP_043120117.1, WP_043120118.1, WP_081998180.1, WP_052206775.1, WP_043122204.1, WP_043121253.1, WP_043121256.1, WP_081998326.1, WP_043125121.1, WP_043119514.1, WP_043119516.1, WP_052206812.1, WP_043127318.1, WP_043127321.1, WP_043127323.1, WP_043122000.1, WP_052207031.1, WP_043125441.1, WP_043126938.1, WP_043121050.1, WP_081998227.1, WP_043123850.1, WP_043123362.1, WP_043120872.1, WP_043120876.1, WP_052206996.1, WP_052207342.1, WP_052207457.1, WP_081998367.1, WP_043122123.1, WP_043123735.1, WP_052207096.1, WP_043119460.1, WP_043125442.1, WP_043125445.1, WP_043125943.1

Subsystem: Transport